MapMan bin: Carbohydrate metabolism > starch metabolism > degradation > hydrolysis and phosphorolysis > starch-debranching activities > pullulanase (PU1)
Species: Triticum dicoccoides
Database: MapMan bin assignment (PLAZA 5.0)
Identifier: 3.2.3.3.2.2
Parent bin: Carbohydrate metabolism > starch metabolism > degradation > hydrolysis and phosphorolysis > starch-debranching activities

Genes assigned to this bin (2):
- LOC119330223 (pullulanase 1, chloroplastic-like)
- LOC119338297 (pullulanase 1, chloroplastic-like)
